One subsystem of EMBL GEMs Gordonia sihwensis NBRC 108236, a genome-scale metabolic model of Gordonia sihwensis NBRC 108236: 70 reactions and 20 genes.
The model file names no subsystems; reactions are grouped by the subsystem or pathway that their identifiers have in BiGG, VMH, KEGG or MetaCyc, so a group may be only a fragment of its pathway.

1. 2-acyl-glycerophospho-ethanolamine acyltransferase (n-C14:1)
   2-Acyl-sn-glycero-3-phosphoethanolamine (n-C14:1) + ATP + Tetradecenoate (n-C14:1) => AMP + Phosphatidylethanolamine (ditetradec-7-enoyl, n-C14:1) + Diphosphate  (cytosol)
   Genes: WP_006895908.1

2. 2-acyl-glycerophospho-glycerol acyltransferase (n-C14:1)
   2-Acyl-sn-glycero-3-phosphoglycerol (n-C14:1) + ATP + Tetradecenoate (n-C14:1) => AMP + Phosphatidylglycerol (ditetradec-7-enoyl, n-C14:1) + Diphosphate  (cytosol)
   Genes: WP_006895908.1

3. Acyl-(acyl carrier protein):phosphate acyltransferase (C12:0)
   Dodecanoyl-ACP (n-C12:0ACP) + H+ + Phosphate => Acyl carrier protein + Dodecanoly-phosphate (n-C12:0)  (cytosol)

4. Acylphosphatase (C12:0)
   Dodecanoly-phosphate (n-C12:0) + H2O => Dodecanoate (n-C12:0) + 2 H+ + Phosphate  (cytosol)
   Genes: WP_006896669.1

5. 2-acyl-glycerophospho-ethanolamine acyltransferase (n-C12:0)
   2-Acyl-sn-glycero-3-phosphoethanolamine (n-C12:0) + ATP + Dodecanoate (n-C12:0) => AMP + Phosphatidylethanolamine (didodecanoyl, n-C12:0) + Diphosphate  (cytosol)
   Genes: WP_006895908.1

6. 2-acyl-glycerophospho-glycerol acyltransferase (n-C12:0)
   2-Acyl-sn-glycero-3-phosphoglycerol (n-C12:0) + ATP + Dodecanoate (n-C12:0) => AMP + Phosphatidylglycerol (didodecanoyl, n-C12:0) + Diphosphate  (cytosol)
   Genes: WP_006895908.1

7. Acyl-(acyl carrier protein):phosphate acyltransferase (C18:1)
   H+ + Cis-octadec-11-enoyl-[acyl-carrier protein] (n-C18:1) + Phosphate => Acyl carrier protein + Octadecanoyl-phosphate (n-C18:1)  (cytosol)

8. Acylphosphatase (C18:1)
   H2O + Octadecanoyl-phosphate (n-C18:1) => 2 H+ + Octadecenoate (n-C18:1) + Phosphate  (cytosol)
   Genes: WP_006896669.1

9. 2-acyl-glycerophospho-ethanolamine acyltransferase (n-C18:1)
   2-Acyl-sn-glycero-3-phosphoethanolamine (n-C18:1) + ATP + Octadecenoate (n-C18:1) => AMP + Phosphatidylethanolamine (dioctadec-11-enoyl, n-C18:1) + Diphosphate  (cytosol)
   Genes: WP_006895908.1

10. 2-acyl-glycerophospho-glycerol acyltransferase (n-C18:1)
   2-Acyl-sn-glycero-3-phosphoglycerol (n-C18:1) + ATP + Octadecenoate (n-C18:1) => AMP + Phosphatidylglycerol (dioctadec-11-enoyl, n-C18:1) + Diphosphate  (cytosol)
   Genes: WP_006895908.1

11. Lysophospholipase L2 (2-acylglycerophosphotidate, n-C12:0), EC 3.1.1.5
   2-dodecanoyl-sn-glycerol 3-phosphate + H2O => Dodecanoate (n-C12:0) + Glycerol 3-phosphate + 2 H+  (cytosol)

12. Glycerol-3-phosphate acyltransferase (C12:0), EC 2.3.1.15
   Dodecanoyl-ACP (n-C12:0ACP) + Glycerol 3-phosphate => 1-dodecanoyl-sn-glycerol 3-phosphate + Acyl carrier protein  (cytosol)

13. 1-tetradecanoyl-sn-glycerol 3-phosphate O-acyltransferase (n-C12:0), EC 2.3.1.51
   1-dodecanoyl-sn-glycerol 3-phosphate + Dodecanoyl-ACP (n-C12:0ACP) => Acyl carrier protein + 1,2-didodecanoyl-sn-glycerol 3-phosphate  (cytosol)
   Genes: WP_006895908.1

14. Glycerol-3-phosphate acyltransferase (C14:0), EC 2.3.1.15
   Glycerol 3-phosphate + Myristoyl-ACP (n-C14:0ACP) => 1-tetradecanoyl-sn-glycerol 3-phosphate + Acyl carrier protein  (cytosol)

15. 1-tetradecanoyl-sn-glycerol 3-phosphate O-acyltransferase (n-C14:0), EC 2.3.1.51
   1-tetradecanoyl-sn-glycerol 3-phosphate + Myristoyl-ACP (n-C14:0ACP) => Acyl carrier protein + 1,2-ditetradecanoyl-sn-glycerol 3-phosphate  (cytosol)
   Genes: WP_006895908.1

16. Glycerol-3-phosphate acyltransferase (C16:0), EC 2.3.1.15
   Glycerol 3-phosphate + Palmitoyl-ACP (n-C16:0ACP) => 1-hexadecanoyl-sn-glycerol 3-phosphate + Acyl carrier protein  (cytosol)
   Genes: WP_006896549.1

17. 1-hexadecanoyl-sn-glycerol 3-phosphate O-acyltransferase (n-C16:0), EC 2.3.1.51
   1-hexadecanoyl-sn-glycerol 3-phosphate + Palmitoyl-ACP (n-C16:0ACP) => Acyl carrier protein + 1,2-dihexadecanoyl-sn-glycerol 3-phosphate  (cytosol)
   Genes: WP_006894299.1 or WP_006895306.1 or WP_006895908.1 or WP_006896550.1

18. CDP-diacylglycerol synthetase (n-C16:0), EC 2.7.7.41
   CTP + H+ + 1,2-dihexadecanoyl-sn-glycerol 3-phosphate => CDP-1,2-dihexadecanoylglycerol + Diphosphate  (cytosol)
   Genes: WP_006896217.1 or WP_006897890.1

19. CDPPT160
   CDP-1,2-dihexadecanoylglycerol + Myo-Inositol => CMP + H+ + Phosphatidyl 1D myo inositol  (cytosol)
   Genes: WP_006896380.1

20. Phosphatidylglycerol synthase (n-C16:0), EC 2.7.8.5
   CDP-1,2-dihexadecanoylglycerol + Glycerol 3-phosphate => CMP + H+ + Phosphatidylglycerophosphate (dihexadecanoyl, n-C16:0)  (cytosol)
   Genes: WP_006896256.1 or WP_039866852.1

21. Phosphatidylserine syntase (n-C16:0), EC 2.7.8.8
   CDP-1,2-dihexadecanoylglycerol + L-Serine => CMP + H+ + Phosphatidylserine (dihexadecanoyl, n-C16:0)  (cytosol)
   Genes: WP_006896962.1

22. Phosphatidylserine decarboxylase (n-C16:0), EC 4.1.1.65
   H+ + Phosphatidylserine (dihexadecanoyl, n-C16:0) => CO2 + Phosphatidylethanolamine (dihexadecanoyl, n-C16:0)  (cytosol)
   Genes: WP_006896961.1

23. Phosphatidate phosphatase (n-C16:0), EC 3.1.3.4
   H2O + 1,2-dihexadecanoyl-sn-glycerol 3-phosphate => 1,2-Diacyl-sn-glycerol (dihexadecanoyl, n-C16:0) + Phosphate  (cytosol)
   Genes: WP_006897423.1

24. Diacylglycerol kinase (n-C16:0), EC 2.7.1.107
   1,2-Diacyl-sn-glycerol (dihexadecanoyl, n-C16:0) + ATP => ADP + H+ + 1,2-dihexadecanoyl-sn-glycerol 3-phosphate  (cytosol)
   Genes: WP_006894295.1

25. Glycerol-3-phosphate acyltransferase (C16:1), EC 2.3.1.15
   Glycerol 3-phosphate + Cis-hexadec-9-enoyl-[acyl-carrier protein] (n-C16:1) => 1-hexadec-9-enoyl-sn-glycerol 3-phosphate + Acyl carrier protein  (cytosol)

26. 1-hexadec-7-enoyl-sn-glycerol 3-phosphate O-acyltransferase (n-C16:1), EC 2.3.1.51
   1-hexadec-9-enoyl-sn-glycerol 3-phosphate + Cis-hexadec-9-enoyl-[acyl-carrier protein] (n-C16:1) => Acyl carrier protein + 1,2-dihexadec-9-enoyl-sn-glycerol 3-phosphate  (cytosol)
   Genes: WP_006894299.1 or WP_006895908.1

27. Glycerol-3-phosphate acyltransferase (C18:0), EC 2.3.1.15
   Glycerol 3-phosphate + Octadecanoyl-ACP (n-C18:0ACP) => 1-octadecanoyl-sn-glycerol 3-phosphate + Acyl carrier protein  (cytosol)

28. 1-octadecanoyl-sn-glycerol 3-phosphate O-acyltransferase (n-C18:0), EC 2.3.1.51
   1-octadecanoyl-sn-glycerol 3-phosphate + Octadecanoyl-ACP (n-C18:0ACP) => Acyl carrier protein + 1,2-dioctadecanoyl-sn-glycerol 3-phosphate  (cytosol)
   Genes: WP_006894299.1 or WP_006895908.1

29. CDP-diacylglycerol synthetase (n-C18:0), EC 2.7.7.41
   CTP + H+ + 1,2-dioctadecanoyl-sn-glycerol 3-phosphate => CDP-1,2-dioctadecanoylglycerol + Diphosphate  (cytosol)
   Genes: WP_006896217.1

30. Phosphatidylserine syntase (n-C18:0), EC 2.7.8.8
   CDP-1,2-dioctadecanoylglycerol + L-Serine => CMP + H+ + Phosphatidylserine (dioctadecanoyl, n-C18:0)  (cytosol)
   Genes: WP_006896962.1

31. Phosphatidylserine decarboxylase (n-C18:0), EC 4.1.1.65
   H+ + Phosphatidylserine (dioctadecanoyl, n-C18:0) => CO2 + Phosphatidylethanolamine (dioctadecanoyl, n-C18:0)  (cytosol)
   Genes: WP_006896961.1

32. Glycerol-3-phosphate dehydrogenase (NAD), EC 1.1.1.94
   Glycerol 3-phosphate + NAD+ <=> Dihydroxyacetone phosphate + H+ + NADH  (cytosol)
   Genes: WP_006896515.1 or WP_006898100.1 or WP_039867243.1

33. Lysophospholipase L2 (2-acylglycerophosphotidate, n-C14:0), EC 3.1.1.5
   2-tetradecanoyl-sn-glycerol 3-phosphate + H2O => Glycerol 3-phosphate + 2 H+ + Tetradecanoate (n-C14:0)  (cytosol)

34. 2-acyl-glycerophospho-ethanolamine acyltransferase (n-C14:0)
   2-Acyl-sn-glycero-3-phosphoethanolamine (n-C14:0) + ATP + Tetradecanoate (n-C14:0) => AMP + Phosphatidylethanolamine (ditetradecanoyl, n-C14:0) + Diphosphate  (cytosol)
   Genes: WP_006895908.1

35. 2-acyl-glycerophospho-glycerol acyltransferase (n-C14:0)
   2-Acyl-sn-glycero-3-phosphoglycerol (n-C14:0) + ATP + Tetradecanoate (n-C14:0) => AMP + Phosphatidylglycerol (ditetradecanoyl, n-C14:0) + Diphosphate  (cytosol)
   Genes: WP_006895908.1

36. Lysophospholipase L2 (2-acylglycerophosphotidate, n-C16:1)
   2-hexadec-9-enoyl-sn-glycerol 3-phosphate + H2O => Glycerol 3-phosphate + 2 H+ + Hexadecenoate (n-C16:1)  (cytosol)

37. 2-acyl-glycerophospho-ethanolamine acyltransferase (n-C16:1)
   2-Acyl-sn-glycero-3-phosphoethanolamine (n-C16:1) + ATP + Hexadecenoate (n-C16:1) => AMP + Phosphatidylethanolamine (dihexadec-9enoyl, n-C16:1) + Diphosphate  (cytosol)
   Genes: WP_006895908.1

38. 2-acyl-glycerophospho-glycerol acyltransferase (n-C16:1)
   2-Acyl-sn-glycero-3-phosphoglycerol (n-C16:1) + ATP + Hexadecenoate (n-C16:1) => AMP + Phosphatidylglycerol (dihexadec-9-enoyl, n-C16:1) + Diphosphate  (cytosol)
   Genes: WP_006895908.1

39. Lysophospholipase L2 (2-acylglycerophosphoethanolamine, n-C16:0), EC 3.1.1.5
   2-Acyl-sn-glycero-3-phosphoethanolamine (n-C16:0) + H2O => Sn-Glycero-3-phosphoethanolamine + H+ + Hexadecanoate (n-C16:0)  (cytosol)
   Genes: WP_006897554.1

40. Glycerophosphodiester phosphodiesterase (Glycerophosphoethanolamine), EC 3.1.4.46
   Sn-Glycero-3-phosphoethanolamine + H2O => Ethanolamine + Glycerol 3-phosphate + H+  (cytosol)
   Genes: WP_085950764.1

41. 2-acyl-glycerophospho-ethanolamine acyltransferase (n-C16:0), EC 2.3.1.40
   2-Acyl-sn-glycero-3-phosphoethanolamine (n-C16:0) + ATP + Hexadecanoate (n-C16:0) => AMP + Phosphatidylethanolamine (dihexadecanoyl, n-C16:0) + Diphosphate  (cytosol)
   Genes: WP_006895908.1

42. 2-acyl-glycerophospho-glycerol acyltransferase (n-C16:0)
   2-Acyl-sn-glycero-3-phosphoglycerol (n-C16:0) + ATP + Hexadecanoate (n-C16:0) => AMP + Phosphatidylglycerol (dihexadecanoyl, n-C16:0) + Diphosphate  (cytosol)
   Genes: WP_006895908.1

43. Lysophospholipase L2 (2-acylglycerophosphoethanolamine, n-C18:0), EC 3.1.1.5
   2-Acyl-sn-glycero-3-phosphoethanolamine (n-C18:0) + H2O => Sn-Glycero-3-phosphoethanolamine + H+ + Octadecanoate (n-C18:0)  (cytosol)
   Genes: WP_006897554.1

44. 2-acyl-glycerophospho-ethanolamine acyltransferase (n-C18:0), EC 2.3.1.40
   2-Acyl-sn-glycero-3-phosphoethanolamine (n-C18:0) + ATP + Octadecanoate (n-C18:0) => AMP + Phosphatidylethanolamine (dioctadecanoyl, n-C18:0) + Diphosphate  (cytosol)
   Genes: WP_006895908.1

45. 2-acyl-glycerophospho-glycerol acyltransferase (n-C18:0)
   2-Acyl-sn-glycero-3-phosphoglycerol (n-C18:0) + ATP + Octadecanoate (n-C18:0) => AMP + Phosphatidylglycerol (dioctadecanoyl, n-C18:0) + Diphosphate  (cytosol)
   Genes: WP_006895908.1

46. Phosphatidylglycerol phosphate phosphatase (periplasm, n-C16:0), EC 3.1.3.27
   H2O + Phosphatidylglycerophosphate (dihexadecanoyl, n-C16:0) => Phosphatidylglycerol (dihexadecanoyl, n-C16:0) + Phosphate  (periplasm)

47. Cardiolipin synthase (periplasmic, n-C16:0)
   2 Phosphatidylglycerol (dihexadecanoyl, n-C16:0) <=> Cardiolipin (tetrahexadecanoyl, n-C16:0) + Glycerol  (periplasm)

48. Cardiolipin hydrolase (periplasm, n-C16:0)
   Cardiolipin (tetrahexadecanoyl, n-C16:0) + H2O => H+ + 1,2-dihexadecanoyl-sn-glycerol 3-phosphate + Phosphatidylglycerol (dihexadecanoyl, n-C16:0)  (periplasm)

49. Phosphatidate phosphatase (periplasmic, n-C16:0), EC 3.1.3.4
   H2O + 1,2-dihexadecanoyl-sn-glycerol 3-phosphate => 1,2-Diacyl-sn-glycerol (dihexadecanoyl, n-C16:0) + Phosphate  (periplasm)

50. Phospholipase A1 (phosphatidylglycerol, n-C16:0) (periplasm)
   H2O + Phosphatidylglycerol (dihexadecanoyl, n-C16:0) => 2-Acyl-sn-glycero-3-phosphoglycerol (n-C16:0) + H+ + Hexadecanoate (n-C16:0)  (periplasm)

51. Phospholipase A1 (phosphatidate, n-C12:0) (periplasm), EC 3.1.1.32
   H2O + 1,2-didodecanoyl-sn-glycerol 3-phosphate => 2-dodecanoyl-sn-glycerol 3-phosphate + Dodecanoate (n-C12:0)  (periplasm)

52. Phospholipase A1 (phosphatidate, n-C14:0) (periplasm), EC 3.1.1.32
   H2O + 1,2-ditetradecanoyl-sn-glycerol 3-phosphate => 2-tetradecanoyl-sn-glycerol 3-phosphate + Tetradecanoate (n-C14:0)  (periplasm)

53. Phospholipase A1 (phosphatidate, n-C16:1) (periplasm)
   H2O + 1,2-dihexadec-9-enoyl-sn-glycerol 3-phosphate => 2-hexadec-9-enoyl-sn-glycerol 3-phosphate + Hexadecenoate (n-C16:1)  (periplasm)

54. Phospholipase A1 (phosphatidylethanolamine, n-C12:0) (periplasm)
   H2O + Phosphatidylethanolamine (didodecanoyl, n-C12:0) => 2-Acyl-sn-glycero-3-phosphoethanolamine (n-C12:0) + Dodecanoate (n-C12:0) + H+  (periplasm)

55. Phospholipase A1 (phosphatidylethanolamine, n-C14:0) (periplasm)
   H2O + Phosphatidylethanolamine (ditetradecanoyl, n-C14:0) => 2-Acyl-sn-glycero-3-phosphoethanolamine (n-C14:0) + H+ + Tetradecanoate (n-C14:0)  (periplasm)

56. Phospholipase A1 (phosphatidylethanolamine, n-C14:1) (periplasm)
   H2O + Phosphatidylethanolamine (ditetradec-7-enoyl, n-C14:1) => 2-Acyl-sn-glycero-3-phosphoethanolamine (n-C14:1) + H+ + Tetradecenoate (n-C14:1)  (periplasm)

57. Phospholipase A1 (phosphatidylethanolamine, n-C16:0) (periplasm), EC 3.1.1.32
   H2O + Phosphatidylethanolamine (dihexadecanoyl, n-C16:0) => 2-Acyl-sn-glycero-3-phosphoethanolamine (n-C16:0) + H+ + Hexadecanoate (n-C16:0)  (periplasm)

58. Phospholipase A1 (phosphatidylethanolamine, n-C16:1) (periplasm)
   H2O + Phosphatidylethanolamine (dihexadec-9enoyl, n-C16:1) => 2-Acyl-sn-glycero-3-phosphoethanolamine (n-C16:1) + H+ + Hexadecenoate (n-C16:1)  (periplasm)

59. Phospholipase A1 (phosphatidylethanolamine, n-C18:0) (periplasm), EC 3.1.1.32
   H2O + Phosphatidylethanolamine (dioctadecanoyl, n-C18:0) => 2-Acyl-sn-glycero-3-phosphoethanolamine (n-C18:0) + H+ + Octadecanoate (n-C18:0)  (periplasm)

60. Phospholipase A1 (phosphatidylethanolamine, n-C18:1) (periplasm)
   H2O + Phosphatidylethanolamine (dioctadec-11-enoyl, n-C18:1) => 2-Acyl-sn-glycero-3-phosphoethanolamine (n-C18:1) + H+ + Octadecenoate (n-C18:1)  (periplasm)

61. Phospholipase A1 (phosphatidylglycerol, n-C12:0) (periplasm)
   H2O + Phosphatidylglycerol (didodecanoyl, n-C12:0) => 2-Acyl-sn-glycero-3-phosphoglycerol (n-C12:0) + Dodecanoate (n-C12:0) + H+  (periplasm)

62. Phospholipase A1 (phosphatidylglycerol, n-C14:0) (periplasm)
   H2O + Phosphatidylglycerol (ditetradecanoyl, n-C14:0) => 2-Acyl-sn-glycero-3-phosphoglycerol (n-C14:0) + H+ + Tetradecanoate (n-C14:0)  (periplasm)

63. Phospholipase A1 (phosphatidylglycerol, n-C14:1) (periplasm)
   H2O + Phosphatidylglycerol (ditetradec-7-enoyl, n-C14:1) => 2-Acyl-sn-glycero-3-phosphoglycerol (n-C14:1) + H+ + Tetradecenoate (n-C14:1)  (periplasm)

64. Phospholipase A1 (phosphatidylglycerol, n-C16:1) (periplasm)
   H2O + Phosphatidylglycerol (dihexadec-9-enoyl, n-C16:1) => 2-Acyl-sn-glycero-3-phosphoglycerol (n-C16:1) + H+ + Hexadecenoate (n-C16:1)  (periplasm)

65. Phospholipase A1 (phosphatidylglycerol, n-C18:0) (periplasm)
   H2O + Phosphatidylglycerol (dioctadecanoyl, n-C18:0) => 2-Acyl-sn-glycero-3-phosphoglycerol (n-C18:0) + H+ + Octadecanoate (n-C18:0)  (periplasm)

66. Phospholipase A1 (phosphatidylglycerol, n-C18:1) (periplasm)
   H2O + Phosphatidylglycerol (dioctadec-11-enoyl, n-C18:1) => 2-Acyl-sn-glycero-3-phosphoglycerol (n-C18:1) + H+ + Octadecenoate (n-C18:1)  (periplasm)

67. CDP-Diacylglycerol pyrophostatase (C16:0, C19:0)
   H2O + Cdp diacylglycerol (C16:0, C19:0) => CMP + 2 H+ + 1,2-sn-glycerol 3-phosphate  (cytosol)

68. CDP-diacylglycerol synthetase (C16:0, C19:0)
   CTP + H+ + 1,2-sn-glycerol 3-phosphate => Diphosphate + Cdp diacylglycerol (C16:0, C19:0)  (cytosol)
   Genes: WP_006897890.1

69. CDAPPA190
   H2O + Cdp diacylglycerol (C19:0, C19:0) => CMP + 2 H+ + 1,2-sn-glycerol 3-phosphate  (cytosol)

70. DASYN190190
   CTP + H+ + 1,2-sn-glycerol 3-phosphate => Diphosphate + Cdp diacylglycerol (C19:0, C19:0)  (cytosol)
   Genes: WP_006897890.1

Subsystem: Glycerophospholipid metabolism